Flp/Tad pili in Janibacter indicus YFY001

Genome GCF_001889125.1 (Actinomycetota); 5 of 12 orthologous groups present.

- CpaE, Flp/Tad pilus assembly ATPase CpaE/TadZ, contains N-terminal REC/TadZ_N domain (COG4963): ASJ30_RS11145 (WP_072625148.1, 431 aa), ASJ30_RS16760 (WP_072625493.1, 238 aa)
- CpaF, Flp/Tad pilus assembly ATPase CpaF/TadA (COG4962): ASJ30_RS11060 (WP_072625133.1, 409 aa), ASJ30_RS13165 (WP_072625492.1, 345 aa), ASJ30_RS14850 (WP_072625774.1, 542 aa)
- TadB, Flp/Tad pilus assembly platform protein TadB (COG4965): ASJ30_RS11050 (WP_083546128.1, 317 aa), ASJ30_RS11055 (WP_072625132.1, 288 aa), ASJ30_RS13160 (WP_072625491.1, 233 aa), ASJ30_RS14855 (WP_236953388.1, 291 aa), ASJ30_RS14860 (WP_072625776.1, 305 aa)
- TadC, Flp/Tad pilus assembly platform protein TadC (COG2064): ASJ30_RS13155 (WP_083546176.1, 184 aa)
- TadE, Flp/Tad pilus assembly protein TadE/TadG (TadG includes C-terminal von Willebrand factor A (vWFA) domain) (COG4961): ASJ30_RS14880 (WP_226282732.1, 144 aa)
Not found in this genome: CpaA (COG4960), CpaB (COG3745), CpaC (COG4964), Flp (COG3847), RcpB (COG6008), TadD (COG5010), TadF (COG6007)
